Organism: Bursaphelenchus okinawaensis. Proteins placed by automatic annotation (unreviewed entries).

Member: UDP-glucose--hexose-1-phosphate uridylyltransferase (EC 2.7.7.12). Genes: BOKJ2_LOCUS6143 (A0A811KJL7)
  alpha-D-galactose 1-phosphate + UDP-alpha-D-glucose = alpha-D-glucose 1-phosphate + UDP-alpha-D-galactose [RHEA:13989]
Member: UDP-glucose 4-epimerase (EC 5.1.3.2); UDP-N-acetylglucosamine 4-epimerase (EC 5.1.3.7). Genes: BOKJ2_LOCUS1711 (A0A811JU91)
  UDP-alpha-D-glucose = UDP-alpha-D-galactose [RHEA:22168]
  UDP-N-acetyl-alpha-D-glucosamine = UDP-N-acetyl-alpha-D-galactosamine [RHEA:20517]

Pathway: galactose metabolism (carbohydrate metabolism) in Bursaphelenchus okinawaensis.
